A KEGG organism pathway
Organism: Camponotus floridanus (Florida carpenter ant) (Eukaryotes > Animals > Insects > Hymenoptera)
Projected from a reference pathway through KEGG orthologs, so not all of it need apply to this organism.

## Reaction sequence 1
1) Acetyl-CoA + Oxaloacetate <=> Citrate. Citrate + CoA <=> Acetyl-CoA + H2O + Oxaloacetate (R00351, EC 2.3.3.1). Catalysed by citrate synthase: 105249693, kdn (105256450).
2) Citrate <=> Isocitrate. Citrate <=> cis-Aconitate + H2O (R01325, EC 4.2.1.3). Catalysed by aconitate hydratase: 105248546, 105254738. Then: Isocitrate <=> cis-Aconitate + H2O (R01900, EC 4.2.1.3). Catalysed by aconitate hydratase: 105248546, 105254738. Alternatively: Citrate <=> Isocitrate (R01324, EC 4.2.1.3). Catalysed by aconitate hydratase: 105248546, 105254738.
3) Isocitrate => 2-Oxoglutarate. Isocitrate + NADP+ <=> Oxalosuccinate + NADPH + H+ (R01899, EC 1.1.1.42). Catalysed by isocitrate dehydrogenase: Idh (105256593). Then: Oxalosuccinate <=> 2-Oxoglutarate + CO2 (R00268, EC 1.1.1.42). Catalysed by isocitrate dehydrogenase: Idh. Alternatively: Isocitrate + NADP+ <=> 2-Oxoglutarate + CO2 + NADPH + H+ (R00267, EC 1.1.1.42). Catalysed by isocitrate dehydrogenase: Idh. Alternatively: Isocitrate + NAD+ <=> 2-Oxoglutarate + CO2 + NADH + H+ (R00709, EC 1.1.1.41). Catalysed by isocitrate dehydrogenase (NAD+): Idh3a (105258098), Idh3b (105258112), Idh3g (105258494).
4) 2-Oxoglutarate + Enzyme N6-(lipoyl)lysine => [Dihydrolipoyllysine-residue succinyltransferase] S-succinyldihydrolipoyllysine. 2-Oxoglutarate + Thiamin diphosphate <=> 3-Carboxy-1-hydroxypropyl-ThPP + CO2 (R00621, EC 1.2.4.2). Catalysed by 2-oxoglutarate dehydrogenase E1 component: Nc73EF (105252582), 105256097. Then: 3-Carboxy-1-hydroxypropyl-ThPP + Enzyme N6-(lipoyl)lysine <=> [Dihydrolipoyllysine-residue succinyltransferase] S-succinyldihydrolipoyllysine + Thiamin diphosphate (R03316, EC 1.2.4.2). Catalysed by 2-oxoglutarate dehydrogenase E1 component: Nc73EF, 105256097. Alternatively: 2-Oxoglutarate + Enzyme N6-(lipoyl)lysine <=> [Dihydrolipoyllysine-residue succinyltransferase] S-succinyldihydrolipoyllysine + CO2 (R01700, EC 1.2.4.2). Catalysed by 2-oxoglutarate dehydrogenase E1 component: Nc73EF, 105256097.
5) [Dihydrolipoyllysine-residue succinyltransferase] S-succinyldihydrolipoyllysine <=> Succinyl-CoA + Enzyme N6-(dihydrolipoyl)lysine. Succinyl-CoA + Enzyme N6-(dihydrolipoyl)lysine <=> CoA + [Dihydrolipoyllysine-residue succinyltransferase] S-succinyldihydrolipoyllysine (R02570, EC 2.3.1.61). Catalysed by 2-oxoglutarate dehydrogenase E2 component (dihydrolipoamide succinyltransferase): 105253840.
6) Enzyme N6-(dihydrolipoyl)lysine <=> Enzyme N6-(lipoyl)lysine. Enzyme N6-(dihydrolipoyl)lysine + NAD+ <=> Enzyme N6-(lipoyl)lysine + NADH + H+ (R07618, EC 1.8.1.4). Catalysed by dihydrolipoyl dehydrogenase: 105252531.
7) Succinyl-CoA <=> Succinate. GTP + Succinate + CoA <=> GDP + Orthophosphate + Succinyl-CoA (R00432, EC 6.2.1.4). Catalysed by succinyl-CoA synthetase alpha subunit: Scsalpha1 (105256110); succinyl-CoA synthetase beta subunit: ScsbetaG (105249450), ScsbetaA (109610088). Alternatively: ITP + Succinate + CoA <=> IDP + Orthophosphate + Succinyl-CoA (R00727, EC 6.2.1.4). Catalysed by succinyl-CoA synthetase alpha subunit: Scsalpha1; succinyl-CoA synthetase beta subunit: ScsbetaG, ScsbetaA.
8) Succinate <=> Fumarate. Quinone + Succinate <=> Hydroquinone + Fumarate (R02164, EC 1.3.5.1). Catalysed by succinate dehydrogenase (ubiquinone) flavoprotein subunit: 105251968, SdhA (105254010); succinate dehydrogenase (ubiquinone) iron-sulfur subunit: SdhB (105250273), 105258310; succinate dehydrogenase (ubiquinone) cytochrome b560 subunit: 105258646; succinate dehydrogenase (ubiquinone) membrane anchor subunit: SdhD (105250939).
9) Fumarate <=> (S)-Malate. (S)-Malate <=> Fumarate + H2O (R01082, EC 4.2.1.2). Catalysed by fumarate hydratase, class II: 105256515.
10) (S)-Malate <=> Oxaloacetate. (S)-Malate + NAD+ <=> Oxaloacetate + NADH + H+ (R00342, EC 1.1.1.37). Catalysed by malate dehydrogenase: Mdh1 (105258207); malate dehydrogenase: Mdh2 (105251203).

## Reaction sequence 2
1) Pyruvate + Thiamin diphosphate => 2-(alpha-Hydroxyethyl)thiamine diphosphate. Pyruvate + Thiamin diphosphate <=> 2-(alpha-Hydroxyethyl)thiamine diphosphate + CO2 (R00014, EC 1.2.4.1). Catalysed by pyruvate dehydrogenase E1 component subunit alpha: 105255443; pyruvate dehydrogenase E1 component subunit beta: 105249649, Pdhb (105252671).
2) 2-(alpha-Hydroxyethyl)thiamine diphosphate + Enzyme N6-(lipoyl)lysine <=> [Dihydrolipoyllysine-residue acetyltransferase] S-acetyldihydrolipoyllysine + Thiamin diphosphate (R03270, EC 1.2.4.1). Catalysed by pyruvate dehydrogenase E1 component subunit alpha: 105255443; pyruvate dehydrogenase E1 component subunit beta: 105249649, Pdhb.
3) [Dihydrolipoyllysine-residue acetyltransferase] S-acetyldihydrolipoyllysine <=> Acetyl-CoA + Enzyme N6-(dihydrolipoyl)lysine. Acetyl-CoA + Enzyme N6-(dihydrolipoyl)lysine <=> CoA + [Dihydrolipoyllysine-residue acetyltransferase] S-acetyldihydrolipoyllysine (R02569, EC 2.3.1.12). Catalysed by pyruvate dehydrogenase E2 component (dihydrolipoyllysine-residue acetyltransferase): 105249669, muc (105259005).
- Alternative to steps 1-3: Pyruvate => Acetyl-CoA. Pyruvate + CoA + NAD+ <=> Acetyl-CoA + CO2 + NADH + H+ (R00209, EC 1.2.1.104). Catalysed by pyruvate dehydrogenase E1 component subunit alpha: 105255443; pyruvate dehydrogenase E1 component subunit beta: 105249649, Pdhb; dihydrolipoyl dehydrogenase: 105252531; pyruvate dehydrogenase E2 component (dihydrolipoyllysine-residue acetyltransferase): 105249669, muc.
4) Enzyme N6-(dihydrolipoyl)lysine <=> Enzyme N6-(lipoyl)lysine. Reaction R07618 (105252531), as in step 6 of reaction sequence 1.

## Further reactions
- Acetyl-CoA + Oxaloacetate <=> Citrate. ATP + Citrate + CoA <=> ADP + Orthophosphate + Acetyl-CoA + Oxaloacetate (R00352, EC 2.3.3.8). Catalysed by ATP citrate (pro-S)-lyase: ATPCL (105250699).
- Oxaloacetate => Phosphoenolpyruvate. GTP + Oxaloacetate <=> GDP + Phosphoenolpyruvate + CO2 (R00431, EC 4.1.1.32). Catalysed by phosphoenolpyruvate carboxykinase (GTP): 105255874.
- Oxaloacetate => Phosphoenolpyruvate. ITP + Oxaloacetate <=> IDP + Phosphoenolpyruvate + CO2 (R00726, EC 4.1.1.32). Catalysed by phosphoenolpyruvate carboxykinase (GTP): 105255874.
- Pyruvate => Oxaloacetate. ATP + Pyruvate + HCO3- <=> ADP + Orthophosphate + Oxaloacetate (R00344, EC 6.4.1.1). Catalysed by pyruvate carboxylase: PCB (105256789).

Name of this pathway: Citrate cycle (TCA cycle) - Camponotus floridanus (Florida carpenter ant)
KEGG pathway cfo00020
Class: Metabolism > Carbohydrate metabolism

## Modules complete in this genome
- Citrate cycle, first carbon oxidation, oxaloacetate => 2-oxoglutarate (M00010)
- Citrate cycle, second carbon oxidation, 2-oxoglutarate => oxaloacetate (M00011)
- Gluconeogenesis, oxaloacetate => fructose-6P (M00003)
- Citrate cycle (TCA cycle, Krebs cycle) (M00009)
- Pyruvate oxidation, pyruvate => acetyl-CoA (M00307)
